Organism: Punica granatum
Source: MapMan bin assignment (PLAZA 5.0)

Component SNAPC1 (1):
PGR042G2992

Component SNAPC3/SRD2 (1):
PGR004G1760

Component SNAPC4 (1):
PGR083G0229

MapMan bin: RNA biosynthesis > RNA polymerase II-dependent transcription > transcription initiation > SNAP snRNA transcription factor complex
Identifier: 15.3.3.7
Parent bin: RNA biosynthesis > RNA polymerase II-dependent transcription > transcription initiation
Child terms with annotated genes: RNA biosynthesis > RNA polymerase II-dependent transcription > transcription initiation > SNAP snRNA transcription factor complex > component SNAPC1 (1); RNA biosynthesis > RNA polymerase II-dependent transcription > transcription initiation > SNAP snRNA transcription factor complex > component SNAPC3/SRD2 (1); RNA biosynthesis > RNA polymerase II-dependent transcription > transcription initiation > SNAP snRNA transcription factor complex > component SNAPC4 (1)
